One subsystem of AGORA2 Anaerobiospirillum succiniciproducens DSM 640001, a genome-scale metabolic model of Anaerobiospirillum succiniciproducens DSM 640001, version 2.01: 176 reactions and 19 genes (part 2 of 2).

reaction | equation | compartment | EC | gene rule | PMID
isotetradecanoyl-phosphatidate cytidylyltransferase | CTP + proton + 1,2-diisotetradecanoyl-sn-glycerol 3-phosphate (12-methyl-tridecanoyl, iso-C14) => CDP-1,2-diisotetradecanoylglycerol (12-methyl-tridecanoyl, iso-C14) + Diphosphate | cytosol | 2.7.7.41 | g.207031.CDS.487 | -
isotetradecanoyl-CDPdiacylglycerolsn-glycerol-3-phosphate 3-phosphatidyltransferase | CDP-1,2-diisotetradecanoylglycerol (12-methyl-tridecanoyl, iso-C14) + Glycerol 3-phosphate => CMP + proton + Phosphatidylglycerophosphate (12-methyltridecanoyl, iso-C14) | cytosol | 2.7.8.5 | g.207031.CDS.1521 | -
isotetradecanoyl-Phosphatidylglycerophosphate phosphohydrolase | Water + Phosphatidylglycerophosphate (12-methyltridecanoyl, iso-C14) => Phosphatidylglycerol (12-methyltridecanoyl, iso-C14) + hydrogenphosphate | cytosol | 3.1.3.27 | g.207031.CDS.115 | -
isotetradecanoyl-CDPdiacylglycerol-serine O-phosphatidyltransferase | CDP-1,2-diisotetradecanoylglycerol (12-methyl-tridecanoyl, iso-C14) + L-serine => CMP + proton + Phosphatidylserine (12-methyl-tridecanoyl, iso-C14) | cytosol | 2.7.8.8 | g.207031.CDS.1161 | -
isotetradecanoyl-phosphatidylserine decarboxylase | proton + Phosphatidylserine (12-methyl-tridecanoyl, iso-C14) => Carbon dioxide + Phosphatidylethanolamine (12-methyl-tridecanoyl, iso-C14) | cytosol | 4.1.1.65 | g.207031.CDS.1543 | -
isopentadecanoyl-glycerol-3-phosphate O-acyltransferase | Glycerol 3-phosphate + proton + fa3coa,Iso-C15:0 CoA Isopentadecanoyl-CoA => 1-isopentadecanoyl-sn-glycerol 3-phosphate (13-methyl-tetradecanoyl, iso-C15) + Coenzyme A | cytosol | 2.3.1.15 | g.207031.CDS.1752 or (g.207031.CDS.1158 and unknown gene) | -
isopentadecanoyl-1-acylglycerol-3-phosphate O-acyltransferase | 1-isopentadecanoyl-sn-glycerol 3-phosphate (13-methyl-tetradecanoyl, iso-C15) + fa3coa,Iso-C15:0 CoA Isopentadecanoyl-CoA => Coenzyme A + proton + 1,2-diisopentadecanoyl-sn-glycerol 3-phosphate (13-methyl-tetradecanoyl, iso-C15) | cytosol | 2.3.1.51 | g.207031.CDS.1550 or g.207031.CDS.2322 | -
isopentadecanoyl-phosphatidate cytidylyltransferase | CTP + proton + 1,2-diisopentadecanoyl-sn-glycerol 3-phosphate (13-methyl-tetradecanoyl, iso-C15) => CDP-1,2-diisopentadecanoylglycerol (13-methyl-tetradecanoyl, iso-C15) + Diphosphate | cytosol | 2.7.7.41 | g.207031.CDS.487 | -
isopentadecanoyl-CDPdiacylglycerolsn-glycerol-3-phosphate 3-phosphatidyltransferase | CDP-1,2-diisopentadecanoylglycerol (13-methyl-tetradecanoyl, iso-C15) + Glycerol 3-phosphate => CMP + proton + Phosphatidylglycerophosphate (13-methyltetradecanoyl, iso-C15) | cytosol | 2.7.8.5 | g.207031.CDS.1521 | -
isopentadecanoyl-Phosphatidylglycerophosphate phosphohydrolase | Water + Phosphatidylglycerophosphate (13-methyltetradecanoyl, iso-C15) => Phosphatidylglycerol (13-methyltetradecanoyl, iso-C15) + hydrogenphosphate | cytosol | 3.1.3.27 | g.207031.CDS.115 | -
isopentadecanoyl-CDPdiacylglycerol-serine O-phosphatidyltransferase | CDP-1,2-diisopentadecanoylglycerol (13-methyl-tetradecanoyl, iso-C15) + L-serine => CMP + proton + Phosphatidylserine (13-methyl-tetradecanoyl, iso-C15) | cytosol | 2.7.8.8 | g.207031.CDS.1161 | -
isopentadecanoyl-phosphatidylserine decarboxylase | proton + Phosphatidylserine (13-methyl-tetradecanoyl, iso-C15) => Carbon dioxide + Phosphatidylethanolamine (13-methyl-tetradecanoyl, iso-C15) | cytosol | 4.1.1.65 | g.207031.CDS.1543 | -
isohexadecanoyl-glycerol-3-phosphate O-acyltransferase | Glycerol 3-phosphate + proton + fa6coa,Iso-C16:0 CoA Isohexadecanoyl-CoA => 1-isohexadecanoyl-sn-glycerol 3-phosphate (14-methyl-pentadecanoyl, iso-C16) + Coenzyme A | cytosol | 2.3.1.15 | g.207031.CDS.1752 or (unknown gene and g.207031.CDS.1158) | -
isohexadecanoyl-1-acylglycerol-3-phosphate O-acyltransferase | 1-isohexadecanoyl-sn-glycerol 3-phosphate (14-methyl-pentadecanoyl, iso-C16) + fa6coa,Iso-C16:0 CoA Isohexadecanoyl-CoA => Coenzyme A + proton + 1,2-diisohexadecanoyl-sn-glycerol 3-phosphate (14-methyl-pentadecanoyl, iso-C16) | cytosol | 2.3.1.51 | g.207031.CDS.2322 or g.207031.CDS.1550 | -
isohexadecanoyl-phosphatidate cytidylyltransferase | CTP + proton + 1,2-diisohexadecanoyl-sn-glycerol 3-phosphate (14-methyl-pentadecanoyl, iso-C16) => CDP-1,2-diisohexadecanoylglycerol (14-methyl-pentadecanoyl, iso-C16) + Diphosphate | cytosol | 2.7.7.41 | g.207031.CDS.487 | -
isohexadecanoyl-CDPdiacylglycerolsn-glycerol-3-phosphate 3-phosphatidyltransferase | CDP-1,2-diisohexadecanoylglycerol (14-methyl-pentadecanoyl, iso-C16) + Glycerol 3-phosphate => CMP + proton + Phosphatidylglycerophosphate (14-methylpentadecanoyl, iso-C16) | cytosol | 2.7.8.5 | g.207031.CDS.1521 | -
isohexadecanoyl-Phosphatidylglycerophosphate phosphohydrolase | Water + Phosphatidylglycerophosphate (14-methylpentadecanoyl, iso-C16) => Phosphatidylglycerol (14-methylpentadecanoyl, iso-C16) + hydrogenphosphate | cytosol | 3.1.3.27 | g.207031.CDS.115 | -
isohexadecanoyl-CDPdiacylglycerol-serine O-phosphatidyltransferase | CDP-1,2-diisohexadecanoylglycerol (14-methyl-pentadecanoyl, iso-C16) + L-serine => CMP + proton + Phosphatidylserine (14-methyl-pentadecanoyl, iso-C16) | cytosol | 2.7.8.8 | g.207031.CDS.1161 | -
isohexadecanoyl-phosphatidylserine decarboxylase | proton + Phosphatidylserine (14-methyl-pentadecanoyl, iso-C16) => Carbon dioxide + Phosphatidylethanolamine (14-methyl-pentadecanoyl, iso-C16) | cytosol | 4.1.1.65 | g.207031.CDS.1543 | -
isoheptadecanoyl-glycerol-3-phosphate O-acyltransferase | Glycerol 3-phosphate + fa11coa, Iso-C17:0 CoA Isoheptadecanoyl-CoA => 1-isoheptadecanoyl-sn-glycerol 3-phosphate (15-methyl-hexadecanoyl, iso-C17) + Coenzyme A | cytosol | 2.3.1.15 | g.207031.CDS.1752 or (g.207031.CDS.1158 and unknown gene) | -
isoheptadecanoyl-1-acylglycerol-3-phosphate O-acyltransferase | 1-isoheptadecanoyl-sn-glycerol 3-phosphate (15-methyl-hexadecanoyl, iso-C17) + fa11coa, Iso-C17:0 CoA Isoheptadecanoyl-CoA => Coenzyme A + 1,2-diisoheptadecanoyl-sn-glycerol 3-phosphate (15-methyl-hexadecanoyl, iso-C17) | cytosol | 2.3.1.51 | g.207031.CDS.1550 or g.207031.CDS.2322 | -
isoheptadecanoyl-phosphatidate cytidylyltransferase | CTP + proton + 1,2-diisoheptadecanoyl-sn-glycerol 3-phosphate (15-methyl-hexadecanoyl, iso-C17) => CDP-1,2-diisoheptadecanoylglycerol (15-methyl-hexadecanoyl, iso-C17) + Diphosphate | cytosol | 2.7.7.41 | g.207031.CDS.487 | -
isoheptadecanoyl-CDPdiacylglycerolsn-glycerol-3-phosphate 3-phosphatidyltransferase | CDP-1,2-diisoheptadecanoylglycerol (15-methyl-hexadecanoyl, iso-C17) + Glycerol 3-phosphate => CMP + proton + Phosphatidylglycerophosphate (15-methyl-hexadecanoyl, iso-C17) | cytosol | 2.7.8.5 | g.207031.CDS.1521 | -
isoheptadecanoyl-Phosphatidylglycerophosphate phosphohydrolase | Water + Phosphatidylglycerophosphate (15-methyl-hexadecanoyl, iso-C17) => Phosphatidylglycerol (15-methyl-hexadecanoyl, iso-C17) + hydrogenphosphate | cytosol | 3.1.3.27 | g.207031.CDS.115 | -
isoheptadecanoyl-CDPdiacylglycerol-serine O-phosphatidyltransferase | CDP-1,2-diisoheptadecanoylglycerol (15-methyl-hexadecanoyl, iso-C17) + L-serine => CMP + proton + Phosphatidylserine (15-methyl-hexadecanoyl, iso-C17) | cytosol | 2.7.8.8 | g.207031.CDS.1161 | -
isoheptadecanoyl-phosphatidylserine decarboxylase | proton + Phosphatidylserine (15-methyl-hexadecanoyl, iso-C17) => Carbon dioxide + Phosphatidylethanolamine (15-methyl-hexadecanoyl, iso-C17) | cytosol | 4.1.1.65 | g.207031.CDS.1543 | -
Glycerol-3-Phosphate Dehydrogenase (NAD) | Glycerol 3-phosphate + Nicotinamide adenine dinucleotide <=> Dihydroxyacetone phosphate + proton + Nicotinamide adenine dinucleotide - reduced | cytosol | 1.1.1.94 | g.207031.CDS.1434 or g.207031.CDS.1434 | -
Alkaline Phosphatase | Dihydroxyacetone phosphate + Water => glycerone + hydrogenphosphate | cytosol | 3.1.3.1 | g.207031.CDS.499 | -
glycerol-3-phosphate dehydrogenase (NADP) | Glycerol 3-phosphate + Nicotinamide adenine dinucleotide phosphate => Dihydroxyacetone phosphate + proton + Nicotinamide adenine dinucleotide phosphate - reduced | cytosol | 1.1.1.94 | g.207031.CDS.1434 or g.207031.CDS.1434 | -
glycerol-3-phosphate dehydrogenase (ubiquinone-8) | Glycerol 3-phosphate + Ubiquinone-8 => Dihydroxyacetone phosphate + Ubiquinol-8 | cytosol | 1.1.99.5 | g.207031.CDS.1195 and g.207031.CDS.1679 | -
glycerol-3-phosphate dehydrogenase (menaquinone-8) | Glycerol 3-phosphate + Menaquinone 8 => Dihydroxyacetone phosphate + Menaquinol 8 | cytosol | 1.1.99.5 | g.207031.CDS.1679 and g.207031.CDS.1195 | -
glycerol-3-phosphate dehydrogenase (demethylmenaquinone-8) | 2-Demethylmenaquinone 8 + Glycerol 3-phosphate => 2-Demethylmenaquinol 8 + Dihydroxyacetone phosphate | cytosol | 1.1.99.5 | g.207031.CDS.1679 and g.207031.CDS.1195 | -
glycerol 3 phosphate dehydrogenase FAD irreversible | Flavin adenine dinucleotide oxidized + Glycerol 3-phosphate => Dihydroxyacetone phosphate + Flavin adenine dinucleotide reduced | cytosol | - | g.207031.CDS.1195 or g.207031.CDS.1679 | -
Phosphatidylserine syntase (n-C18:0) | CDP-1,2-dioctadecanoylglycerol + L-serine => CMP + proton + phosphatidylserine (dioctadecanoyl, n-C18:0) | cytosol | 2.7.8.8 | g.207031.CDS.1161 | -
Phosphatidylserine decarboxylase (n-C18:0) | proton + phosphatidylserine (dioctadecanoyl, n-C18:0) => Carbon dioxide + phosphatidylethanolamine (dioctadecanoyl, n-C18:0) | cytosol | 4.1.1.65 | g.207031.CDS.1543 | -
diacylglycerol kinase (n-C12:0) | 1,2-Diacyl-sn-glycerol (didodecanoyl, n-C12:0) + ATP => ADP + proton + 1,2-didodecanoyl-sn-glycerol 3-phosphate | cytosol | 2.7.1.107 | g.207031.CDS.227 | -
diacylglycerol kinase (n-C14:0) | 1,2-Diacyl-sn-glycerol (ditetradecanoyl, n-C14:0) + ATP => ADP + proton + 1,2-ditetradecanoyl-sn-glycerol 3-phosphate | cytosol | 2.7.1.107 | g.207031.CDS.227 | -
diacylglycerol kinase (n-C14:1) | 1,2-Diacyl-sn-glycerol (ditetradec-7-enoyl, n-C14:1) + ATP => ADP + proton + 1,2-ditetradec-7-enoyl-sn-glycerol 3-phosphate | cytosol | 2.7.1.107 | g.207031.CDS.227 | -
diacylglycerol kinase (n-C16:0) | 1,2-Diacyl-sn-glycerol (dihexadecanoyl, n-C16:0) + ATP => ADP + proton + 1,2-dihexadecanoyl-sn-glycerol 3-phosphate | cytosol | 2.7.1.107 | g.207031.CDS.227 | -
diacylglycerol kinase (n-C16:1) | 1,2-Diacyl-sn-glycerol (dihexadec-9-enoyl, n-C16:1) + ATP => ADP + proton + 1,2-dihexadec-9-enoyl-sn-glycerol 3-phosphate | cytosol | 2.7.1.107 | g.207031.CDS.227 | -
diacylglycerol kinase (n-C18:0) | 1,2-Diacyl-sn-glycerol (dioctadecanoyl, n-C18:0) + ATP => ADP + proton + 1,2-dioctadecanoyl-sn-glycerol 3-phosphate | cytosol | 2.7.1.107 | g.207031.CDS.227 | -
diacylglycerol kinase (n-C18:1) | 1,2-Diacyl-sn-glycerol (dioctadec-11-enoyl, n-C18:1) + ATP => ADP + proton + 1,2-dioctadec-11-enoyl-sn-glycerol 3-phosphate | cytosol | 2.7.1.107 | g.207031.CDS.227 | -
Glycerophosphodiester Phosphodiesterase (Glycerophosphocholine) | sn-Glycero-3-phosphocholine + Water => Choline + Glycerol 3-phosphate + proton | cytosol | 3.1.4.2, 3.1.4.46 | g.207031.CDS.87 | -
anteisoheptadecanoyl-Diacylglycerol kinase | 1,2-Dianteisoheptadecanoyl-sn-glycerol + ATP => ADP + proton + 1,2-dianteisoheptadecanoyl-sn-glycerol 3-phosphate (14-methyl-hexadecanoyl, anteiso-C17) | cytosol | 2.7.1.107 | g.207031.CDS.227 | -
anteisopentadecanoyl-Diacylglycerol kinase | 1,2-Dianteisopentadecanoyl-sn-glycerol + ATP => ADP + proton + 1,2-dianteisopentadecanoyl-sn-glycerol 3-phosphate (12-methyl-tetradecanoyl, anteiso-C15) | cytosol | 2.7.1.107 | g.207031.CDS.227 | -
isoheptadecanoyl-Diacylglycerol kinase | 1,2-Diisoheptadecanoyl-sn-glycerol + ATP => ADP + proton + 1,2-diisoheptadecanoyl-sn-glycerol 3-phosphate (15-methyl-hexadecanoyl, iso-C17) | cytosol | 2.7.1.107 | g.207031.CDS.227 | -
isohexadecanoyl-Diacylglycerol kinase | 1,2-Diisohexadecanoyl-sn-glycerol + ATP => ADP + proton + 1,2-diisohexadecanoyl-sn-glycerol 3-phosphate (14-methyl-pentadecanoyl, iso-C16) | cytosol | 2.7.1.107 | g.207031.CDS.227 | -
isopentadecanoyl-Diacylglycerol kinase | 1,2-Diisopentadecanoyl-sn-glycerol + ATP => ADP + proton + 1,2-diisopentadecanoyl-sn-glycerol 3-phosphate (13-methyl-tetradecanoyl, iso-C15) | cytosol | 2.7.1.107 | g.207031.CDS.227 | -
isotetradecanoyl-Diacylglycerol kinase | 1,2-Diisotetradecanoyl-sn-glycerol + ATP => ADP + proton + 1,2-diisotetradecanoyl-sn-glycerol 3-phosphate (12-methyl-tridecanoyl, iso-C14) | cytosol | 2.7.1.107 | g.207031.CDS.227 | -
Lysophospholipase L1 (2-acylglycerophosphoethanolamine, n-C12:0) | 1-Acyl-sn-glycero-3-phosphoethanolamine (n-C12:0) + Water => laurate + sn-Glycero-3-phosphoethanolamine + proton | cytosol | 3.1.1.5 | g.207031.CDS.1188 | -
Glycerophosphodiester phosphodiesterase (Glycerophosphoethanolamine) | sn-Glycero-3-phosphoethanolamine + Water => Ethanolamine + Glycerol 3-phosphate + proton | cytosol | 3.1.4.46 | g.207031.CDS.87 | -
Lysophospholipase L1 (2-acylglycerophosphoethanolamine, n-C14:0) | 1-Acyl-sn-glycero-3-phosphoethanolamine (n-C14:0) + Water => sn-Glycero-3-phosphoethanolamine + proton + tetradecanoate (n-C14:0) | cytosol | 3.1.1.5 | g.207031.CDS.1188 | -
Lysophospholipase L1 (2-acylglycerophosphoethanolamine, n-C14:1) | 1-Acyl-sn-glycero-3-phosphoethanolamine (n-C14:1) + Water => sn-Glycero-3-phosphoethanolamine + proton + tetradecenoate (n-C14:1) | cytosol | 3.1.1.5 | g.207031.CDS.1188 | -
Lysophospholipase L1 (2-acylglycerophosphoethanolamine, n-C16:0) | 1-Acyl-sn-glycero-3-phosphoethanolamine (n-C16:0) + Water => sn-Glycero-3-phosphoethanolamine + proton + Hexadecanoate (n-C16:0) | cytosol | 3.1.1.5 | g.207031.CDS.1188 | -
Lysophospholipase L1 (2-acylglycerophosphoethanolamine, n-C16:1) | 1-Acyl-sn-glycero-3-phosphoethanolamine (n-C16:1) + Water => sn-Glycero-3-phosphoethanolamine + proton + Hexadecenoate (n-C16:1) | cytosol | 3.1.1.5 | g.207031.CDS.1188 | -
Lysophospholipase L1 (2-acylglycerophosphoethanolamine, n-C18:0) | 1-Acyl-sn-glycero-3-phosphoethanolamine (n-C18:0) + Water => sn-Glycero-3-phosphoethanolamine + proton + octadecanoate (n-C18:0) | cytosol | 3.1.1.5 | g.207031.CDS.1188 | -
Lysophospholipase L1 (2-acylglycerophosphoethanolamine, n-C18:1) | 1-Acyl-sn-glycero-3-phosphoethanolamine (n-C18:1) + Water => sn-Glycero-3-phosphoethanolamine + proton + octadecenoate (n-C18:1) | cytosol | 3.1.1.5 | g.207031.CDS.1188 | -
Lysophospholipase L1 (2-acylglycerophosphoglycerol, n-C12:0) | 1-Acyl-sn-glycero-3-phosphoglycerol (n-C12:0) + Water => laurate + Glycerophosphoglycerol + proton | cytosol | 3.1.1.5 | g.207031.CDS.1188 | -
Glycerophosphodiester phosphodiesterase (Glycerophosphoglycerol) | Glycerophosphoglycerol + Water => Glycerol 3-phosphate + Glycerol + proton | cytosol | 3.1.4.46 | g.207031.CDS.87 | -
Lysophospholipase L1 (2-acylglycerophosphoglycerol, n-C14:0) | 1-Acyl-sn-glycero-3-phosphoglycerol (n-C14:0) + Water => Glycerophosphoglycerol + proton + tetradecanoate (n-C14:0) | cytosol | 3.1.1.5 | g.207031.CDS.1188 | -
Lysophospholipase L1 (2-acylglycerophosphoglycerol, n-C14:1) | 1-Acyl-sn-glycero-3-phosphoglycerol (n-C14:1) + Water => Glycerophosphoglycerol + proton + tetradecenoate (n-C14:1) | cytosol | 3.1.1.5 | g.207031.CDS.1188 | -
Lysophospholipase L1 (2-acylglycerophosphoglycerol, n-C16:0) | 1-Acyl-sn-glycero-3-phosphoglycerol (n-C16:0) + Water => Glycerophosphoglycerol + proton + Hexadecanoate (n-C16:0) | cytosol | 3.1.1.5 | g.207031.CDS.1188 | -
Lysophospholipase L1 (2-acylglycerophosphoglycerol, n-C16:1) | 1-Acyl-sn-glycero-3-phosphoglycerol (n-C16:1) + Water => Glycerophosphoglycerol + proton + Hexadecenoate (n-C16:1) | cytosol | 3.1.1.5 | g.207031.CDS.1188 | -
Lysophospholipase L1 (2-acylglycerophosphoglycerol, n-C18:0) | 1-Acyl-sn-glycero-3-phosphoglycerol (n-C18:0) + Water => Glycerophosphoglycerol + proton + octadecanoate (n-C18:0) | cytosol | 3.1.1.5 | g.207031.CDS.1188 | -
Lysophospholipase L1 (2-acylglycerophosphoglycerol, n-C18:1) | 1-Acyl-sn-glycero-3-phosphoglycerol (n-C18:1) + Water => Glycerophosphoglycerol + proton + octadecenoate (n-C18:1) | cytosol | 3.1.1.5 | g.207031.CDS.1188 | -
Lysophospholipase L2 (2-acylglycerophosphotidate, n-C12:0) | 2-dodecanoyl-sn-glycerol 3-phosphate + Water => laurate + Glycerol 3-phosphate + 2 proton | cytosol | 3.1.1.5 | g.207031.CDS.1188 | -
Lysophospholipase L2 (2-acylglycerophosphotidate, n-C14:0) | 2-tetradecanoyl-sn-glycerol 3-phosphate + Water => Glycerol 3-phosphate + 2 proton + tetradecanoate (n-C14:0) | cytosol | 3.1.1.5 | g.207031.CDS.1188 | -
Lysophospholipase L2 (2-acylglycerophosphotidate, n-C14:1) | 2-tetradec-7-enoyl-sn-glycerol 3-phosphate + Water => Glycerol 3-phosphate + 2 proton + tetradecenoate (n-C14:1) | cytosol | 3.1.1.5 | g.207031.CDS.1188 | -
Lysophospholipase L2 (2-acylglycerophosphotidate, n-C16:0) | 2-hexadecanoyl-sn-glycerol 3-phosphate + Water => Glycerol 3-phosphate + 2 proton + Hexadecanoate (n-C16:0) | cytosol | 3.1.1.5 | g.207031.CDS.1188 | -
Lysophospholipase L2 (2-acylglycerophosphotidate, n-C16:1) | 2-hexadec-9-enoyl-sn-glycerol 3-phosphate + Water => Glycerol 3-phosphate + 2 proton + Hexadecenoate (n-C16:1) | cytosol | 3.1.1.5 | g.207031.CDS.1188 | -
Lysophospholipase L2 (2-acylglycerophosphotidate, n-C18:0) | 2-octadecanoyl-sn-glycerol 3-phosphate + Water => Glycerol 3-phosphate + 2 proton + octadecanoate (n-C18:0) | cytosol | 3.1.1.5 | g.207031.CDS.1188 | -
Lysophospholipase L2 (2-acylglycerophosphotidate, n-C18:1) | 2-octadec-11-enoyl-sn-glycerol 3-phosphate + Water => Glycerol 3-phosphate + 2 proton + octadecenoate (n-C18:1) | cytosol | 3.1.1.5 | g.207031.CDS.1188 | -
Lysophospholipase L2 (2-acylglycerophosphoethanolamine, n-C12:0) | 2-Acyl-sn-glycero-3-phosphoethanolamine (n-C12:0) + Water => laurate + sn-Glycero-3-phosphoethanolamine + proton | cytosol | 3.1.1.5 | g.207031.CDS.1188 | -
Lysophospholipase L2 (2-acylglycerophosphoethanolamine, n-C14:0) | 2-Acyl-sn-glycero-3-phosphoethanolamine (n-C14:0) + Water => sn-Glycero-3-phosphoethanolamine + proton + tetradecanoate (n-C14:0) | cytosol | 3.1.1.5 | g.207031.CDS.1188 | -
Lysophospholipase L2 (2-acylglycerophosphoethanolamine, n-C14:1) | 2-Acyl-sn-glycero-3-phosphoethanolamine (n-C14:1) + Water => sn-Glycero-3-phosphoethanolamine + proton + tetradecenoate (n-C14:1) | cytosol | 3.1.1.5 | g.207031.CDS.1188 | -
Lysophospholipase L2 (2-acylglycerophosphoethanolamine, n-C16:0) | 2-Acyl-sn-glycero-3-phosphoethanolamine (n-C16:0) + Water => sn-Glycero-3-phosphoethanolamine + proton + Hexadecanoate (n-C16:0) | cytosol | 3.1.1.5 | g.207031.CDS.1188 | -
Lysophospholipase L2 (2-acylglycerophosphoethanolamine, n-C16:1) | 2-Acyl-sn-glycero-3-phosphoethanolamine (n-C16:1) + Water => sn-Glycero-3-phosphoethanolamine + proton + Hexadecenoate (n-C16:1) | cytosol | 3.1.1.5 | g.207031.CDS.1188 | -
Lysophospholipase L2 (2-acylglycerophosphoethanolamine, n-C18:0) | 2-Acyl-sn-glycero-3-phosphoethanolamine (n-C18:0) + Water => sn-Glycero-3-phosphoethanolamine + proton + octadecanoate (n-C18:0) | cytosol | 3.1.1.5 | g.207031.CDS.1188 | -
Lysophospholipase L2 (2-acylglycerophosphoethanolamine, n-C18:1) | 2-Acyl-sn-glycero-3-phosphoethanolamine (n-C18:1) + Water => sn-Glycero-3-phosphoethanolamine + proton + octadecenoate (n-C18:1) | cytosol | 3.1.1.5 | g.207031.CDS.1188 | -
Lysophospholipase L2 (2-acylglycerophosphoglycerol, n-C12:0) | 2-Acyl-sn-glycero-3-phosphoglycerol (n-C12:0) + Water => laurate + Glycerophosphoglycerol + proton | cytosol | 3.1.1.5 | g.207031.CDS.1188 | -
Lysophospholipase L2 (2-acylglycerophosphoglycerol, n-C14:0) | 2-Acyl-sn-glycero-3-phosphoglycerol (n-C14:0) + Water => Glycerophosphoglycerol + proton + tetradecanoate (n-C14:0) | cytosol | 3.1.1.5 | g.207031.CDS.1188 | -
Lysophospholipase L2 (2-acylglycerophosphoglycerol, n-C14:1) | 2-Acyl-sn-glycero-3-phosphoglycerol (n-C14:1) + Water => Glycerophosphoglycerol + proton + tetradecenoate (n-C14:1) | cytosol | 3.1.1.5 | g.207031.CDS.1188 | -
Lysophospholipase L2 (2-acylglycerophosphoglycerol, n-C16:0) | 2-Acyl-sn-glycero-3-phosphoglycerol (n-C16:0) + Water => Glycerophosphoglycerol + proton + Hexadecanoate (n-C16:0) | cytosol | 3.1.1.5 | g.207031.CDS.1188 | -
Lysophospholipase L2 (2-acylglycerophosphoglycerol, n-C16:1) | 2-Acyl-sn-glycero-3-phosphoglycerol (n-C16:1) + Water => Glycerophosphoglycerol + proton + Hexadecenoate (n-C16:1) | cytosol | 3.1.1.5 | g.207031.CDS.1188 | -
Lysophospholipase L2 (2-acylglycerophosphoglycerol, n-C18:0) | 2-Acyl-sn-glycero-3-phosphoglycerol (n-C18:0) + Water => Glycerophosphoglycerol + proton + octadecanoate (n-C18:0) | cytosol | 3.1.1.5 | g.207031.CDS.1188 | -
Lysophospholipase L2 (2-acylglycerophosphoglycerol, n-C18:1) | 2-Acyl-sn-glycero-3-phosphoglycerol (n-C18:1) + Water => Glycerophosphoglycerol + proton + octadecenoate (n-C18:1) | cytosol | 3.1.1.5 | g.207031.CDS.1188 | -
Phosphoethanolamine Cytidyltransferase | CTP + O-phosphonatoethanaminium(1-) + proton => CDP-ethanolamine(1-) + Diphosphate | cytosol | 2.7.7.14 | g.207031.CDS.1549 | -

Subsystem: Glycerophospholipid metabolism